A KEGG organism pathway
Organism: Burkholderia ambifaria AMMD (Prokaryotes > Bacteria > Betaproteobacteria > Burkholderia)
Projected from a reference pathway through KEGG orthologs, so not all of it need apply to this organism.

## Genes
- Bamb_6178: serine O-acetyltransferase [K03819; EC 2.3.1.-]
- Bamb_3513: glycosyl transferase, family 2 [K11936; EC 2.4.1.-]
- Bamb_2118: serine O-acetyltransferase [K00640; EC 2.3.1.30]
- Bamb_5012: serine O-acetyltransferase [K00640; EC 2.3.1.30]

The pathway described above: Exopolysaccharide biosynthesis - Burkholderia ambifaria AMMD
KEGG pathway bam00543
Class: Metabolism > Glycan biosynthesis and metabolism
